Heparin biosynthesis in Bursaphelenchus xylophilus

Class: Glycan metabolism. Proteins placed by automatic annotation (unreviewed entries).

Other members. Genes: BXYJ_LOCUS8879 (A0A1I7RHT0), BXYJ_LOCUS4171 (A0A7I8WRF7)
